Citric Acid Cycle in Bradyrhizobium erythrophlei GAS401
Subsystem of EMBL GEMs Bradyrhizobium erythrophlei GAS401, a genome-scale metabolic model of Bradyrhizobium erythrophlei GAS401. It holds 9 reactions and 11 genes.
The model file names no subsystems; reactions are grouped by the subsystem or pathway that their identifiers have in BiGG, VMH, KEGG or MetaCyc, so a group may be only a fragment of its pathway.

1. Oxoglutarate dehydrogenase (dihydrolipoamide S-succinyltransferase) (AKGDb), EC 2.3.1.61
   CoA + S Succinyldihydrolipoamide => Succinyl-CoA + Dihydrolipoamide  (cytosol)
   Genes: WP_072818224.1

2. Succinyl-CoA synthetase (ADP-forming) (SUCOAS), EC 6.2.1.5
   ATP + CoA + Succinate <=> ADP + Phosphate + Succinyl-CoA  (cytosol)
   Genes: WP_072818226.1 and WP_072818228.1

3. Fumarase (FUM), EC 4.2.1.2
   Fumarate + H2O <=> L-Malate  (cytosol)
   Genes: WP_072820782.1 or WP_072822469.1

4. Malate dehydrogenase (MDH), EC 1.1.1.37
   L-Malate + NAD+ <=> H+ + NADH + Oxaloacetate  (cytosol)
   Genes: WP_072818229.1 or WP_072818739.1 or WP_072819496.1

5. Citrate synthase (CS), EC 2.3.3.3
   Acetyl-CoA + H2O + Oxaloacetate => Citrate + CoA + H+  (cytosol)
   Genes: WP_072824256.1

6. Aconitase (ACONT), EC 4.2.1.3
   Citrate <=> Isocitrate  (cytosol)
   Genes: WP_072818239.1

7. Aconitase (half-reaction B, Isocitrate hydro-lyase) (ACONTb), EC 4.2.1.3
   Cis-Aconitate + H2O <=> Isocitrate  (cytosol)
   Genes: WP_072818239.1

8. Isocitrate dehydrogenase (NADP) (ICDHyr), EC 1.1.1.42
   Isocitrate + NADP+ <=> 2-Oxoglutarate + CO2 + NADPH  (cytosol)
   Genes: WP_072822541.1

9. Aconitase (half-reaction A, Citrate hydro-lyase) (ACONTa), EC 4.2.1.3
   Citrate <=> Cis-Aconitate + H2O  (cytosol)
   Genes: WP_072818239.1

Genes: WP_072818239.1, WP_072818224.1, WP_072824256.1, WP_072820782.1, WP_072822469.1, WP_072822541.1, WP_072818229.1, WP_072818739.1, WP_072819496.1, WP_072818226.1, WP_072818228.1